Cysteine biosynthesis in cyanobacterium endosymbiont of Rhopalodia gibberula

Genome GCF_003574135.1 (Cyanobacteriota); 6 of 8 orthologous groups present.

- MET3, Sulfate adenylyltransferase small subunit (COG2046; EC 2.7.7.4): RGRSB_RS01715 (WP_119259565.1, 388 aa)
- CysC, Adenylylsulfate kinase (COG0529; EC 2.7.1.25): RGRSB_RS00645 (WP_119259385.1, 179 aa)
- CysH, Phosphoadenylyl sulfate (PAPS) reductase (COG0175; EC 1.8.4.8): RGRSB_RS02455 (WP_119259687.1, 278 aa)
- CysI, Sulfite reductase beta subunit (hemoprotein) (COG0155; EC 1.8.1.2): RGRSB_RS05285 (WP_119260148.1, 637 aa)
- CysE, Serine acetyltransferase (COG1045; EC 2.3.1.30): RGRSB_RS05645 (WP_119260205.1, 254 aa), RGRSB_RS07720 (WP_119260541.1, 243 aa)
- CysK, Cysteine synthase (COG0031; EC 2.5.1.47): RGRSB_RS02170 (WP_119259642.1, 310 aa), RGRSB_RS08155 (WP_119260616.1, 323 aa)
Not found in this genome: CysN (COG2895), CysJ (COG0369)
